Entner-Doudoroff pathway in Thiospirochaeta perfilievii P

Genome GCF_008329945.1 (Spirochaetota); 1 of 1 orthologous groups present.

- Eda, 2-keto-3-deoxy-6-phosphogluconate aldolase (COG0800; EC 4.1.2.14): EW093_RS10380 (WP_149568341.1, 216 aa), EW093_RS16400 (WP_149569432.1, 278 aa)
  2-dehydro-3-deoxy-6-phospho-D-gluconate = D-glyceraldehyde 3-phosphate + pyruvate
